Organism: Donacobius atricapilla. Proteins placed by automatic annotation (unreviewed entries).

Sub-pathway: pyruvate from L-alanine
Step 1 of 1: alanine transaminase (EC 2.6.1.2). Genes: Gpt2 (DONATR_R02270, A0A851IXR5)
  L-alanine + 2-oxoglutarate = pyruvate + L-glutamate [RHEA:19453]

Pathway: L-alanine degradation via transaminase pathway (amino-acid degradation) in Donacobius atricapilla.
